S-adenosyl-L-methionine biosynthesis in Pyrenophora teres f. teres 0-1

Class: Amino-acid biosynthesis. Proteins placed by automatic annotation (unreviewed entries).

Sub-pathway: S-adenosyl-L-methionine from L-methionine
Step 1 of 1: methionine adenosyltransferase (EC 2.5.1.6). Genes: PTT_07756 (E3RIC2)
  L-methionine + ATP + H2O = S-adenosyl-L-methionine + phosphate + diphosphate [RHEA:21080]

Not placed at a step:
Other members. Genes: PTT_20367 (E3SAZ1)
